Solute transport > carrier-mediated transport > MFS superfamily > organic phosphate/glycerol-3-phosphate permease (G3P)
Arabidopsis thaliana, MapMan bin assignment (MapMan store resource 532)

Identifier: 24.2.2.8
Parent bin: Solute transport > carrier-mediated transport > MFS superfamily

Genes assigned to this bin (5):
G3Pp1, G3Pp2, G3Pp3, G3Pp4, G3Pp5
